Tetrahydrofolate biosynthesis in Chloroflexus aggregans DSM 9485

Class: Cofactor biosynthesis. Proteins placed by automatic annotation (unreviewed entries).

Sub-pathway: 2-amino-4-hydroxy-6-hydroxymethyl-7,8-dihydropteridine diphosphate from 7,8-dihydroneopterin triphosphate
Step 3 of 4: dihydroneopterin aldolase (EC 4.1.2.25). Genes: Cagg_1230 (B8G7W0)
  7,8-dihydroneopterin = 6-hydroxymethyl-7,8-dihydropterin + glycolaldehyde [RHEA:10540]
